Organism: Salvia bowleyana
Source: MapMan bin assignment (PLAZA 5.0)

Genes assigned to this bin (10):
SalBow2G0648 SalBow2G2750 SalBow2G3581 SalBow3G0410 SalBow3G0945 SalBow4G1859 SalBow5G3826 SalBow6G2672 SalBow6G6722 SalBow7G4339

MapMan bin: Solute transport > channels > MIP family > tonoplast intrinsic protein (TIP)
Identifier: 24.3.1.3
Parent bin: Solute transport > channels > MIP family
